MapMan bin: Cell cycle organisation > mitosis and meiosis > meiotic recombination > meiotic crossover > class II interference-insensitive crossover pathway > Holliday junction resolvase (GEN1)
Species: Lotus japonicus
Database: MapMan bin assignment (PLAZA 5.0)
Identifier: 13.3.5.5.2.3
Parent bin: Cell cycle organisation > mitosis and meiosis > meiotic recombination > meiotic crossover > class II interference-insensitive crossover pathway

Genes assigned to this bin (1):
- Lj1g0016698
